# Borreliella afzelii K78

Carbohydrate-active enzymes of this genome, by CAZy family (locus or protein name [GenBank protein]).
Taxonomy ID: 411555
Lineage: cellular organisms; Bacteria; Pseudomonadati; Spirochaetota; Spirochaetia; Spirochaetales; Borreliaceae; Borreliella; Borreliella afzelii
Glycoside Hydrolases (GH) in 7 proteins; GlycosylTransferases (GT) in 6 proteins; Carbohydrate Esterases (CE) in 1 proteins; Carbohydrate-Binding Modules (CBM) in 3 proteins

GH3
  BAFK78_626 [AJY72596.1]
  BAFK78_002 [AJY72004.1]
GH23
  BAFK78_255 [AJY72250.1]
GH63
  BAFK78_373 [AJY72368.1]
GH77
  BAFK78_162 (MalQ) [AJY72162.1]
GH170
  BAFK78_B007 [AJY72892.1]
GHnc
  BAFK78_528 [AJY72508.1]
GT2
  BAFK78_573 [AJY72549.1]
GT4
  BAFK78_452 [AJY72437.1]
GT28
  BAFK78_779 (MurG) [AJY72738.1]
GT51
  BAFK78_743 [AJY72705.1]
GT119
  BAFK78_730 (MrdB) [AJY72692.1]
  BAFK78_298 (FtsW) [AJY72293.1]
CE9
  BAFK78_147 (NagA) [AJY72147.1]
CBM50
  BAFK78_774 [AJY72733.1]
CBM50+CBM50
  BAFK78_258 [AJY72253.1]
CBM50+CBM50+CBM50+CBM50+CBM50
  BAFK78_632 [AJY72601.1]